# Inositol phosphate metabolism - Jeongeupia wiesaeckerbachi
KEGG pathway jwk00562
Organism: Jeongeupia wiesaeckerbachi (Prokaryotes > Bacteria > Betaproteobacteria > Jeongeupia)
Projected from a reference pathway through KEGG orthologs, so not all of it need apply to this organism.
Only part of this genome's gene assignments is listed here.
Class: Metabolism > Carbohydrate metabolism

## Reactions
* Glycerone phosphate => D-Glyceraldehyde 3-phosphate. D-Glyceraldehyde 3-phosphate <=> Glycerone phosphate (R01015, EC 5.3.1.1). Catalysed by triosephosphate isomerase (TIM): tpiA (R0382_000168), tpiA (R0382_000228), tpiA (R0382_000868).
